Lipopolysaccharide biosynthesis in Mobilicoccus massiliensis DSM 29065
Subsystem of AGORA2 Mobilicoccus massiliensis DSM 29065, a genome-scale metabolic model of Mobilicoccus massiliensis DSM 29065, version 2.01. It holds 5 reactions and 5 genes.
Reactions are grouped by the subsystem they have in other AGORA2 strains.

1. D-glycero-D-manno-heptose 7-phosphate kinase (GMHEPK), EC 2.7.1.167, 2.7.7.70
   ATP + D-Glycero-D-manno-heptose 7-phosphate -> ADP + D-Glycero-D-manno-heptose 1,7-bisphosphate + H+  (cytoplasm)
   Genes: BN1197_RS05815 or BN1197_RS05815

2. D-glycero-D-manno-heptose 1,7-bisphosphate phosphatase (GMHEPPA), EC 3.1.3.82, 3.1.3.83
   D-Glycero-D-manno-heptose 1,7-bisphosphate + H2O -> D-Glycero-D-manno-heptose 1-phosphate + phosphate  (cytoplasm)
   Genes: BN1197_RS05800 or BN1197_RS05795

3. D-glycero-D-manno-hepose 1-phosphate adenyltransferase (GMHEPAT), EC 2.7.1.167, 2.7.7.70
   ATP + D-Glycero-D-manno-heptose 1-phosphate + H+ -> ADP-D-glycero-D-manno-heptose + Diphosphate  (cytoplasm)
   Genes: BN1197_RS05815 or BN1197_RS05815

4. heptosyltransferase II (LPS core synthesis) (HEPT2), EC 2.4.1.-
   ADP-L-glycero-D-manno-heptose + heptosyl-kdo2-lipidA -> ADP + H+ + heptosyl-heptosyl-kdo2-lipidA  (cytoplasm)
   Genes: BN1197_RS05820

5. dTDP-4-dehydrorhamnose reductase, reversible (TDPDRRr), EC 1.1.1.133
   dTDP-4-dehydro-6-deoxy-L-mannose(2-) + H+ + NADPH <-> dTDP-L-rhamnose + NADP+  (cytoplasm)
   Genes: BN1197_RS12045

Genes: BN1197_RS05815, BN1197_RS05800, BN1197_RS05795, BN1197_RS05820, BN1197_RS12045